FAD biosynthesis in Streptomyces ferrugineus

Class: Cofactor biosynthesis. Proteins placed by automatic annotation (unreviewed entries).

Sub-pathway: FAD from FMN
Step 1 of 1: FAD synthase (EC 2.7.7.2); riboflavin kinase (EC 2.7.1.26). Genes: IM697_34745 (A0A7M2SFW2)
  FMN + ATP + H(+) = FAD + diphosphate [RHEA:17237]
  riboflavin + ATP = FMN + ADP + H(+) [RHEA:14357]
